Pathway: Lysine biosynthesis - Thermobispora bispora
KEGG pathway tbi00300
Organism: Thermobispora bispora (Prokaryotes > Bacteria > Actinomycetota > Thermobispora)
The steps and any description are KEGG's general ones. This genome's genes are matched to them by orthology.
Class: Metabolism > Amino acid metabolism

[Lysine biosynthesis, succinyl-DAP pathway, aspartate => lysine (module M00016, complete in this genome)]
1) L-Aspartate => 4-Phospho-L-aspartate. ATP + L-Aspartate <=> ADP + 4-Phospho-L-aspartate (R00480, EC 2.7.2.4). Catalysed by aspartate kinase: Tbis_3528.
2) 4-Phospho-L-aspartate => L-Aspartate 4-semialdehyde. L-Aspartate 4-semialdehyde + Orthophosphate + NADP+ <=> 4-Phospho-L-aspartate + NADPH + H+ (R02291, EC 1.2.1.11). Catalysed by aspartate-semialdehyde dehydrogenase: Tbis_3527.
3) L-Aspartate 4-semialdehyde => (2S,4S)-4-Hydroxy-2,3,4,5-tetrahydrodipicolinate. L-Aspartate 4-semialdehyde + Pyruvate <=> (2S,4S)-4-Hydroxy-2,3,4,5-tetrahydrodipicolinate + H2O (R10147, EC 4.3.3.7). Catalysed by 4-hydroxy-tetrahydrodipicolinate synthase: Tbis_1080.
4) (2S,4S)-4-Hydroxy-2,3,4,5-tetrahydrodipicolinate => 2,3,4,5-Tetrahydrodipicolinate. 2,3,4,5-Tetrahydrodipicolinate + NAD+ + H2O <=> (2S,4S)-4-Hydroxy-2,3,4,5-tetrahydrodipicolinate + NADH + H+ (R04198, EC 1.17.1.8). Catalysed by 4-hydroxy-tetrahydrodipicolinate reductase: Tbis_1070. Alternatively: 2,3,4,5-Tetrahydrodipicolinate + NADP+ + H2O <=> (2S,4S)-4-Hydroxy-2,3,4,5-tetrahydrodipicolinate + NADPH + H+ (R04199, EC 1.17.1.8). Catalysed by 4-hydroxy-tetrahydrodipicolinate reductase: Tbis_1070.
5) 2,3,4,5-Tetrahydrodipicolinate => N-Succinyl-2-L-amino-6-oxoheptanedioate. Succinyl-CoA + 2,3,4,5-Tetrahydrodipicolinate + H2O <=> CoA + N-Succinyl-2-L-amino-6-oxoheptanedioate (R04365, EC 2.3.1.117). Catalysed by 2,3,4,5-tetrahydropyridine-2,6-dicarboxylate N-succinyltransferase: Tbis_2652.
6) N-Succinyl-2-L-amino-6-oxoheptanedioate <=> N-Succinyl-LL-2,6-diaminoheptanedioate. N-Succinyl-LL-2,6-diaminoheptanedioate + 2-Oxoglutarate <=> N-Succinyl-2-L-amino-6-oxoheptanedioate + L-Glutamate (R04475, EC 2.6.1.17). Catalysed by acetylornithine/N-succinyldiaminopimelate aminotransferase: Tbis_2028; N-succinyldiaminopimelate aminotransferase: Tbis_2218.
7) N-Succinyl-LL-2,6-diaminoheptanedioate => LL-2,6-Diaminoheptanedioate. N-Succinyl-LL-2,6-diaminoheptanedioate + H2O <=> Succinate + LL-2,6-Diaminoheptanedioate (R02734, EC 3.5.1.18). Catalysed by succinyl-diaminopimelate desuccinylase: Tbis_2580, Tbis_3022.
8) LL-2,6-Diaminoheptanedioate <=> meso-2,6-Diaminoheptanedioate (R02735, EC 5.1.1.7). Catalysed by diaminopimelate epimerase: Tbis_1131.
9) meso-2,6-Diaminoheptanedioate => L-Lysine. meso-2,6-Diaminoheptanedioate <=> L-Lysine + CO2 (R00451, EC 4.1.1.20). Catalysed by diaminopimelate decarboxylase: Tbis_0878, Tbis_2972.

[Further reactions]
- 2-Oxoadipate <=> L-2-Aminoadipate. L-2-Aminoadipate + 2-Oxoglutarate <=> 2-Oxoadipate + L-Glutamate (R01939, EC 2.6.1.39). Catalysed by 2-aminoadipate transaminase: Tbis_3581.
- meso-2,6-Diaminoheptanedioate => UDP-N-acetylmuramoyl-L-alanyl-gamma-D-glutamyl-meso-2,6-diaminopimelate. ATP + UDP-N-acetylmuramoyl-L-alanyl-D-glutamate + meso-2,6-Diaminoheptanedioate <=> ADP + Orthophosphate + UDP-N-acetylmuramoyl-L-alanyl-gamma-D-glutamyl-meso-2,6-diaminopimelate (R02788, EC 6.3.2.13). Catalysed by UDP-N-acetylmuramoyl-L-alanyl-D-glutamate--2,6-diaminopimelate ligase: Tbis_1402.
- UDP-N-acetylmuramoyl-L-alanyl-gamma-D-glutamyl-meso-2,6-diaminopimelate => UDP-N-acetylmuramoyl-L-alanyl-D-glutamyl-6-carboxy-L-lysyl-D-alanyl-D-alanine. ATP + UDP-N-acetylmuramoyl-L-alanyl-gamma-D-glutamyl-meso-2,6-diaminopimelate + D-Alanyl-D-alanine <=> ADP + Orthophosphate + UDP-N-acetylmuramoyl-L-alanyl-D-glutamyl-6-carboxy-L-lysyl-D-alanyl-D-alanine (R04617, EC 6.3.2.10). Catalysed by UDP-N-acetylmuramoyl-tripeptide--D-alanyl-D-alanine ligase: Tbis_1403.
- L-Homoserine <=> L-Aspartate 4-semialdehyde. L-Homoserine + NAD+ <=> L-Aspartate 4-semialdehyde + NADH + H+ (R01773, EC 1.1.1.3). Catalysed by homoserine dehydrogenase: Tbis_0879.
- L-Homoserine <=> L-Aspartate 4-semialdehyde. L-Homoserine + NADP+ <=> L-Aspartate 4-semialdehyde + NADPH + H+ (R01775, EC 1.1.1.3). Catalysed by homoserine dehydrogenase: Tbis_0879.

[Modules complete in this genome]
- Lysine biosynthesis, succinyl-DAP pathway, aspartate => lysine (M00016)
